Organism: Paraburkholderia ginsengisoli. Proteins placed by automatic annotation (unreviewed entries).

Sub-pathway: L-glutamate 5-semialdehyde from L-glutamate
Step 1 of 2: glutamate 5-kinase (EC 2.7.2.11). Genes: proB (I6I06_14200, A0A7T4N1G4)
  L-glutamate + ATP = L-glutamyl 5-phosphate + ADP [RHEA:14877]
Step 2 of 2: glutamate-5-semialdehyde dehydrogenase (EC 1.2.1.41). Genes: proA (I6I06_14540, A0A7T4T8C5)
  L-glutamate 5-semialdehyde + phosphate + NADP(+) = L-glutamyl 5-phosphate + NADPH + H(+) [RHEA:19541]

Sub-pathway: L-proline from L-glutamate 5-semialdehyde
Step 1 of 1: pyrroline-5-carboxylate reductase (EC 1.5.1.2). Genes: proC (I6I06_09155, A0A7T4T759)
  L-proline + NADP(+) = (S)-1-pyrroline-5-carboxylate + NADPH + 2 H(+) [RHEA:14109]
  L-proline + NAD(+) = (S)-1-pyrroline-5-carboxylate + NADH + 2 H(+) [RHEA:14105]

Pathway: L-proline biosynthesis (amino-acid biosynthesis) in Paraburkholderia ginsengisoli.
